Carbon fixation in photosynthetic organisms - Halorhabdus tiamatea
KEGG pathway hti00710
Organism: Halorhabdus tiamatea (Prokaryotes > Archaea > Methanobacteriota > Halorhabdus)
Derived from the reference map by orthology, which does not show that the pathway is active here.
Only part of this genome's gene assignments is listed here.
Class: Metabolism > Energy metabolism

Reactions:
3-Phospho-D-glycerate => 3-Phospho-D-glyceroyl phosphate. ATP + 3-Phospho-D-glycerate <=> ADP + 3-Phospho-D-glyceroyl phosphate (R01512, EC 2.7.2.3). Catalysed by phosphoglycerate kinase: HTIA_2319.
3-Phospho-D-glyceroyl phosphate => D-Glyceraldehyde 3-phosphate. D-Glyceraldehyde 3-phosphate + Orthophosphate + NAD+ <=> 3-Phospho-D-glyceroyl phosphate + NADH + H+ (R01061, EC 1.2.1.12). Catalysed by glyceraldehyde 3-phosphate dehydrogenase (phosphorylating): HTIA_2318.
D-Glyceraldehyde 3-phosphate <=> Glycerone phosphate (R01015, EC 5.3.1.1). Catalysed by triosephosphate isomerase (TIM): HTIA_0536, HTIA_0714.
D-Erythrose 4-phosphate + D-Fructose 6-phosphate => Sedoheptulose 7-phosphate + D-Glyceraldehyde 3-phosphate. Sedoheptulose 7-phosphate + D-Glyceraldehyde 3-phosphate <=> D-Erythrose 4-phosphate + D-Fructose 6-phosphate (R08575, EC 2.2.1.2). Catalysed by transaldolase: HTIA_0717.
D-Ribose 5-phosphate <=> D-Ribulose 5-phosphate (R01056, EC 5.3.1.6). Catalysed by ribose 5-phosphate isomerase A: HTIA_0710.
D-Xylulose 5-phosphate => D-Ribulose 5-phosphate. D-Ribulose 5-phosphate <=> D-Xylulose 5-phosphate (R01529, EC 5.1.3.1). Catalysed by ribulose-phosphate 3-epimerase: HTIA_0711.
Phosphoenolpyruvate => Oxaloacetate. Orthophosphate + Oxaloacetate <=> H2O + Phosphoenolpyruvate + CO2 (R00345, EC 4.1.1.31). Catalysed by phosphoenolpyruvate carboxylase: HTIA_1571.
